Organism: Furfurilactobacillus rossiae L1, genome GCF_013394005.1 (Bacilli); 11 of 16 orthologous groups of one pathway present.

- RsmA, 16S rRNA A1518 and A1519 N6-dimethyltransferase RsmA/KsgA/DIM1 (COG0030; EC 2.1.1.182): LROSL1_RS03605 (WP_178913795.1, 300 aa)
  adenosine(1518)/adenosine(1519) in 16S rRNA + 4 S-adenosyl-L-methionine = N(6)-dimethyladenosine(1518)/N(6)-dimethyladenosine(1519) in 16S rRNA + 4 S-adenosyl-L-homocysteine + 4 H(+)
- RsmB, 16S rRNA C967 or C1407 C5-methylase, RsmB/RsmF family (COG0144; EC 2.1.1.176): LROSL1_RS06000 (WP_178914034.1, 465 aa), LROSL1_RS06470 (WP_178914101.1, 454 aa)
  cytidine(967) in 16S rRNA + S-adenosyl-L-methionine = 5-methylcytidine(967) in 16S rRNA + S-adenosyl-L-homocysteine + H(+)
- RsmC, 16S rRNA G1207 or 23S rRNA G1835 methylase RsmC/RlmG (COG2813; EC 2.1.1.172;EC 2.1.1.174): LROSL1_RS10340 (WP_026017165.1, 205 aa)
  guanosine(1207) in 16S rRNA + S-adenosyl-L-methionine = N(2)-methylguanosine(1207) in 16S rRNA + S-adenosyl-L-homocysteine + H(+); guanosine(1835) in 23S rRNA + S-adenosyl-L-methionine = N(2)-methylguanosine(1835) in 23S rRNA + S-adenosyl-L-homocysteine + H(+)
- RsmD, 16S rRNA G966 N2-methylase RsmD (COG0742; EC 2.1.1.171): LROSL1_RS07570 (WP_178914231.1, 193 aa)
  guanosine(966) in 16S rRNA + S-adenosyl-L-methionine = N(2)-methylguanosine(966) in 16S rRNA + S-adenosyl-L-homocysteine + H(+)
- RsmE, 16S rRNA U1498 N3-methylase RsmE (COG1385; EC 2.1.1.193): LROSL1_RS07215 (WP_017261965.1, 255 aa)
  uridine(1498) in 16S rRNA + S-adenosyl-L-methionine = N(3)-methyluridine(1498) in 16S rRNA + S-adenosyl-L-homocysteine + H(+)
- RsmG, 16S rRNA G527 N7-methylase RsmG (COG0357; EC 2.1.1.170): LROSL1_RS02505 (WP_178913629.1, 243 aa)
  guanosine(527) in 16S rRNA + S-adenosyl-L-methionine = N(7)-methylguanosine(527) in 16S rRNA + S-adenosyl-L-homocysteine
- RmsH, 16S rRNA C1402 N4-methylase RsmH (COG0275; EC 2.1.1.199): LROSL1_RS08755 (WP_017262807.1, 325 aa)
  cytidine(1402) in 16S rRNA + S-adenosyl-L-methionine = N(4)-methylcytidine(1402) in 16S rRNA + S-adenosyl-L-homocysteine + H(+)
- RsmI, 16S rRNA C1402 (ribose-2'-O) methylase RsmI (COG0313; EC 2.1.1.198): LROSL1_RS10280 (WP_178914505.1, 295 aa)
  cytidine(1402) in 16S rRNA + S-adenosyl-L-methionine = 2'-O-methylcytidine(1402) in 16S rRNA + S-adenosyl-L-homocysteine + H(+)
- RimM, 16S rRNA maturation factor RimM (COG0806): LROSL1_RS06420 (WP_017261807.1, 175 aa)
- RsuA, 16S rRNA U516 or 23S rRNA U2605 pseudouridylate synthase RsuA (COG1187; EC 5.4.99.19): LROSL1_RS05185 (WP_178914928.1, 245 aa), LROSL1_RS07035 (WP_161001260.1, 246 aa)
  uridine(516) in 16S rRNA = pseudouridine(516) in 16S rRNA
- YbeY, 16S rRNA maturation RNase YbeY (COG0319): LROSL1_RS07135 (WP_178914191.1, 160 aa)
Not found in this genome: IMP4 (COG2136), Nop10 (COG2260), Tsr3 (COG2042), GAR1 (COG3277), RlmE (COG0293)

Pathway or system: 16S rRNA modification.
